# Cysteine and methionine metabolism - Cronobacter dublinensis
KEGG pathway cdm00270
Organism: Cronobacter dublinensis (Prokaryotes > Bacteria > Enterobacteria > Cronobacter)
Genes are placed on KEGG's reference pathway by orthology. The organism may not use every step.
Class: Metabolism > Amino acid metabolism

Cysteine and methionine are sulfur-containing amino acids. Cysteine is synthesized from serine through different pathways in different organism groups. In bacteria and plants, cysteine is converted from serine (via acetylserine) by transfer of hydrogen sulfide. In animals, methionine-derived homocysteine is used as sulfur source and its condensation product with serine (cystathionine) is converted to cysteine. Cysteine is metabolized to pyruvate in multiple routes. Methionine is an essential amino acid, which animals cannot synthesize. In bacteria and plants, methionine is synthesized from aspartate. S-Adenosylmethionine (SAM), synthesized from methionine and ATP, is a methyl group donor in many important transfer reactions including DNA methylation for regulation of gene expression. SAM may also be used to regenerate methionine in the methionine salvage pathway.

[Methionine salvage pathway (module M00034, complete in this genome)]
1. L-Methionine => S-Adenosyl-L-methionine. Orthophosphate + Diphosphate + S-Adenosyl-L-methionine <=> ATP + L-Methionine + H2O (R00177, EC 2.5.1.6). Catalysed by S-adenosylmethionine synthetase: AFK67_17060.
2. S-Adenosyl-L-methionine => S-Adenosylmethioninamine. S-Adenosyl-L-methionine + H+ <=> S-Adenosylmethioninamine + CO2 (R00178, EC 4.1.1.50). Catalysed by S-adenosylmethionine decarboxylase: AFK67_03800.
3. S-Adenosylmethioninamine => 5'-Methylthioadenosine. S-Adenosylmethioninamine + Putrescine <=> 5'-Methylthioadenosine + Spermidine (R01920, EC 2.5.1.16). Catalysed by spermidine synthase: AFK67_03805.
4. 5'-Methylthioadenosine => 5-Methylthio-D-ribose. 5'-Methylthioadenosine + H2O <=> Adenine + 5-Methylthio-D-ribose (R01401, EC 3.2.2.9). Catalysed by adenosylhomocysteine nucleosidase: AFK67_03960.
5. 5-Methylthio-D-ribose => S-Methyl-5-thio-D-ribose 1-phosphate. ATP + 5-Methylthio-D-ribose <=> ADP + S-Methyl-5-thio-D-ribose 1-phosphate (R04143, EC 2.7.1.100). Catalysed by 5-methylthioribose kinase: AFK67_14815.
  Alternative to steps 4-5: 5'-Methylthioadenosine => S-Methyl-5-thio-D-ribose 1-phosphate. 5'-Methylthioadenosine + Orthophosphate <=> Adenine + S-Methyl-5-thio-D-ribose 1-phosphate (R01402, EC 2.4.2.28). Catalysed by purine-nucleoside/S-methyl-5'-thioadenosine phosphorylase / adenosine deaminase: AFK67_15510.
6. S-Methyl-5-thio-D-ribose 1-phosphate <=> S-Methyl-5-thio-D-ribulose 1-phosphate (R04420, EC 5.3.1.23). Catalysed by methylthioribose-1-phosphate isomerase: AFK67_14810.
7. S-Methyl-5-thio-D-ribulose 1-phosphate => 2,3-Diketo-5-methylthiopentyl-1-phosphate. S-Methyl-5-thio-D-ribulose 1-phosphate <=> 2,3-Diketo-5-methylthiopentyl-1-phosphate + H2O (R07392, EC 4.2.1.109). Catalysed by methylthioribulose-1-phosphate dehydratase: AFK67_05855.
8. 2,3-Diketo-5-methylthiopentyl-1-phosphate => 2-Hydroxy-3-keto-5-methylthiopentenyl-1-phosphate. Reaction R07393. No gene is listed for this step.
9. 2-Hydroxy-3-keto-5-methylthiopentenyl-1-phosphate => 1,2-Dihydroxy-5-(methylthio)pent-1-en-3-one. Reaction R07394. No gene is listed for this step.
  Alternative to steps 8-9: 2,3-Diketo-5-methylthiopentyl-1-phosphate => 1,2-Dihydroxy-5-(methylthio)pent-1-en-3-one. 2,3-Diketo-5-methylthiopentyl-1-phosphate + H2O <=> 1,2-Dihydroxy-5-(methylthio)pent-1-en-3-one + Orthophosphate (R07395, EC 3.1.3.77). Catalysed by enolase-phosphatase E1: AFK67_05850.
10. 1,2-Dihydroxy-5-(methylthio)pent-1-en-3-one => 4-Methylthio-2-oxobutanoic acid. 1,2-Dihydroxy-5-(methylthio)pent-1-en-3-one + Oxygen <=> 4-Methylthio-2-oxobutanoic acid + Formate (R07364, EC 1.13.11.54). Catalysed by 1,2-dihydroxy-3-keto-5-methylthiopentene dioxygenase: AFK67_05845.
11. 4-Methylthio-2-oxobutanoic acid => L-Methionine. 4-Methylthio-2-oxobutanoic acid + L-Glutamate <=> L-Methionine + 2-Oxoglutarate (R07396, EC 2.6.1.57). Catalysed by aromatic-amino-acid transaminase: AFK67_18410.

[Methionine biosynthesis, aspartate => homoserine => methionine (module M00017, complete in this genome)]
1. L-Aspartate => 4-Phospho-L-aspartate. ATP + L-Aspartate <=> ADP + 4-Phospho-L-aspartate (R00480, EC 2.7.2.4). Catalysed by aspartate kinase: AFK67_18560; bifunctional aspartokinase / homoserine dehydrogenase 1: thrA (AFK67_03265); bifunctional aspartokinase / homoserine dehydrogenase 2: metL (AFK67_01025).
2. 4-Phospho-L-aspartate => L-Aspartate 4-semialdehyde. L-Aspartate 4-semialdehyde + Orthophosphate + NADP+ <=> 4-Phospho-L-aspartate + NADPH + H+ (R02291, EC 1.2.1.11). Catalysed by aspartate-semialdehyde dehydrogenase: AFK67_19290.
3. L-Aspartate 4-semialdehyde <=> L-Homoserine. L-Homoserine + NAD+ <=> L-Aspartate 4-semialdehyde + NADH + H+ (R01773, EC 1.1.1.3). Catalysed by bifunctional aspartokinase / homoserine dehydrogenase 1: thrA; bifunctional aspartokinase / homoserine dehydrogenase 2: metL. Alternatively: L-Homoserine + NADP+ <=> L-Aspartate 4-semialdehyde + NADPH + H+ (R01775, EC 1.1.1.3). Catalysed by bifunctional aspartokinase / homoserine dehydrogenase 1: thrA; bifunctional aspartokinase / homoserine dehydrogenase 2: metL.
4. L-Homoserine <=> O-Succinyl-L-homoserine. Succinyl-CoA + L-Homoserine <=> CoA + O-Succinyl-L-homoserine (R01777, EC 2.3.1.46). Catalysed by homoserine O-succinyltransferase/O-acetyltransferase: AFK67_18620.
5. O-Succinyl-L-homoserine => L-Cystathionine. O-Succinyl-L-homoserine + L-Cysteine <=> L-Cystathionine + Succinate (R03260, EC 2.5.1.48). Catalysed by cystathionine gamma-synthase: AFK67_01020.
6. From the product of step 3: L-Homoserine => O-Phospho-L-homoserine. ATP + L-Homoserine <=> ADP + O-Phospho-L-homoserine (R01771, EC 2.7.1.39). Catalysed by homoserine kinase: AFK67_03270.
7. O-Phospho-L-homoserine => L-Cystathionine. Reaction R13363. No gene is listed for this step.
8. L-Cystathionine => L-Homocysteine. L-Cystathionine + H2O <=> L-Homocysteine + Ammonia + Pyruvate (R01286, EC 4.4.1.13). Catalysed by cysteine-S-conjugate beta-lyase: AFK67_17625; cysteine-S-conjugate beta-lyase: AFK67_12355, AFK67_09290.
9. L-Homocysteine => L-Methionine. 5-Methyltetrahydrofolate + L-Homocysteine <=> Tetrahydrofolate + L-Methionine (R00946, EC 2.1.1.13). Catalysed by 5-methyltetrahydrofolate--homocysteine methyltransferase: metH (AFK67_18595). Alternatively: 5-Methyltetrahydropteroyltri-L-glutamate + L-Homocysteine <=> Tetrahydropteroyltri-L-glutamate + L-Methionine (R04405, EC 2.1.1.14). Catalysed by 5-methyltetrahydropteroyltriglutamate--homocysteine methyltransferase: AFK67_01450.

[Cysteine biosynthesis, serine => cysteine (module M00021, complete in this genome)]
1. L-Serine <=> O-Acetyl-L-serine. L-Serine + Acetyl-CoA <=> O-Acetyl-L-serine + CoA (R00586, EC 2.3.1.30). Catalysed by serine O-acetyltransferase: cysE (AFK67_20120).
2. O-Acetyl-L-serine + Hydrogen sulfide => L-Cysteine. O-Acetyl-L-serine + Hydrogen sulfide <=> L-Cysteine + Acetate (R00897, EC 2.5.1.47). Catalysed by cysteine synthase: AFK67_14725, AFK67_05150.

[Cysteine biosynthesis, homocysteine + serine => cysteine (module M00338, complete in this genome)]
1. L-Serine + L-Homocysteine => L-Cystathionine. L-Serine + L-Homocysteine <=> L-Cystathionine + H2O (R01290, EC 4.2.1.22). Catalysed by cystathionine beta-synthase: AFK67_05500.
2. L-Cystathionine <=> L-Cysteine. L-Cystathionine + H2O <=> L-Cysteine + Ammonia + 2-Oxobutanoate (R01001, EC 4.4.1.1). Catalysed by cystathionine gamma-lyase: AFK67_05505.

[Cysteine biosynthesis, methionine => cysteine (module M00609, partly present)]
1. L-Methionine => S-Adenosyl-L-methionine. Reaction R00177 (AFK67_17060), as in step 1 of module M00034.
2. S-Adenosyl-L-methionine => S-Adenosyl-L-homocysteine. Reaction R10404. No gene is listed for this step.
3. S-Adenosyl-L-homocysteine => S-Ribosyl-L-homocysteine. S-Adenosyl-L-homocysteine + H2O <=> S-Ribosyl-L-homocysteine + Adenine (R00194, EC 3.2.2.9). Catalysed by adenosylhomocysteine nucleosidase: AFK67_03960.
4. S-Ribosyl-L-homocysteine => L-Homocysteine. S-Ribosyl-L-homocysteine <=> (S)-4,5-Dihydroxypentane-2,3-dione + L-Homocysteine (R01291, EC 4.4.1.21). Catalysed by S-ribosylhomocysteine lyase: AFK67_16230.
5. L-Homocysteine => L-Cystathionine. Reaction R10305. No gene is listed for this step.
6. L-Cystathionine <=> L-Cysteine. Reaction R01001 (AFK67_05505), as in step 2 of module M00338.

[Further reactions]
  S-Adenosyl-L-methionine => S-Adenosyl-L-homocysteine. S-Adenosyl-L-methionine + DNA cytosine <=> S-Adenosyl-L-homocysteine + 5-Methylcytosine in DNA (R04858, EC 2.1.1.37). Catalysed by DNA (cytosine-5)-methyltransferase 1: AFK67_12875.
  1,2-Dihydroxy-5-(methylthio)pent-1-en-3-one => 3-(Methylthio)propanoate. 1,2-Dihydroxy-5-(methylthio)pent-1-en-3-one + Oxygen <=> 3-(Methylthio)propanoate + Formate + CO (R07363, EC 1.13.11.53). Catalysed by 1,2-dihydroxy-3-keto-5-methylthiopentene dioxygenase: AFK67_05845.
  L-Homocysteine => L-Methionine. S-Methyl-L-methionine + L-Homocysteine <=> 2 L-Methionine (R11063, EC 2.1.1.10). Catalysed by homocysteine S-methyltransferase: AFK67_04700.
  L-Homoserine => O-Acetyl-L-homoserine. Acetyl-CoA + L-Homoserine <=> CoA + O-Acetyl-L-homoserine (R01776, EC 2.3.1.31). Catalysed by homoserine O-succinyltransferase/O-acetyltransferase: AFK67_18620.
  O-Acetyl-L-homoserine => L-Homocysteine. O-Acetyl-L-homoserine + Thiosulfate + Thioredoxin + H+ <=> L-Homocysteine + Sulfite + Thioredoxin disulfide + Acetate (R02026). Catalysed by cystathionine gamma-synthase: AFK67_01020.
  O-Acetyl-L-homoserine => L-Cystathionine. O-Acetyl-L-homoserine + L-Cysteine <=> L-Cystathionine + Acetate (R03217, EC 2.5.1.48). Catalysed by cystathionine gamma-synthase: AFK67_01020.
  O-Succinyl-L-homoserine => 2-Oxobutanoate. O-Succinyl-L-homoserine + H2O <=> 2-Oxobutanoate + Succinate + Ammonia (R00999, EC 2.5.1.48). Catalysed by cystathionine gamma-synthase: AFK67_01020.
  2-Oxobutanoate <=> (S)-2-Aminobutanoate. (S)-2-Aminobutanoate + 2-Oxoglutarate <=> 2-Oxobutanoate + L-Glutamate (R10991, EC 2.6.1.42). Catalysed by branched-chain amino acid aminotransferase: AFK67_01185.
  (S)-2-Aminobutanoate => gamma-L-Glutamyl-L-2-aminobutyrate. ATP + L-Glutamate + (S)-2-Aminobutanoate <=> ADP + Orthophosphate + gamma-L-Glutamyl-L-2-aminobutyrate (R10993, EC 6.3.2.2). Catalysed by glutamate---cysteine ligase: AFK67_16235.
  gamma-L-Glutamyl-L-2-aminobutyrate => Ophthalmate. ATP + gamma-L-Glutamyl-L-2-aminobutyrate + Glycine <=> ADP + Orthophosphate + Ophthalmate (R10994, EC 6.3.2.3). Catalysed by glutathione synthase: AFK67_17090.
  O-Succinyl-L-homoserine => L-Homocysteine. O-Succinyl-L-homoserine + Hydrogen sulfide <=> L-Homocysteine + Succinate (R01288, EC 2.5.1.48). Catalysed by cystathionine gamma-synthase: AFK67_01020.
  L-Cysteine <=> Pyruvate. L-Cysteine + H2O <=> Hydrogen sulfide + Pyruvate + Ammonia (R00782, EC 4.4.1.1, 4.4.1.13). Catalysed by cystathionine gamma-lyase: AFK67_05505; cysteine-S-conjugate beta-lyase: AFK67_17625; cysteine-S-conjugate beta-lyase: AFK67_12355, AFK67_09290.
  3-Sulfino-L-alanine => 3-Sulfinylpyruvate. 3-Sulfino-L-alanine + 2-Oxoglutarate <=> 3-Sulfinylpyruvate + L-Glutamate (R02619, EC 2.6.1.1). Catalysed by aspartate aminotransferase: AFK67_07320.
  Mercaptopyruvate => 3-Mercaptolactate. 3-Mercaptolactate + NAD+ <=> Mercaptopyruvate + NADH + H+ (R03104, EC 1.1.1.27). Catalysed by L-lactate dehydrogenase: ldh (AFK67_10035).
  Mercaptopyruvate => Pyruvate. Mercaptopyruvate + Thioredoxin <=> Hydrogen sulfide + Pyruvate + Thioredoxin disulfide (R03105, EC 2.8.1.2). Catalysed by thiosulfate/3-mercaptopyruvate sulfurtransferase: sseA (AFK67_15165).
  L-Cysteine <=> Mercaptopyruvate. L-Cysteine + 2-Oxoglutarate <=> Mercaptopyruvate + Glutamate (R00896, EC 2.6.1.1). Catalysed by aspartate aminotransferase: AFK67_07320.
  L-Cysteate <=> 3-Sulfopyruvate. L-Cysteate + 2-Oxoglutarate <=> 3-Sulfopyruvate + L-Glutamate (R02433, EC 2.6.1.1). Catalysed by aspartate aminotransferase: AFK67_07320.
  L-Cysteine <=> D-Cysteine (R00903, EC 5.1.1.10). Catalysed by amino-acid racemase: AFK67_16785.
  D-Cysteine => Pyruvate. D-Cysteine + H2O <=> Hydrogen sulfide + Ammonia + Pyruvate (R01874, EC 4.4.1.15). Catalysed by D-cysteine desulfhydrase: AFK67_12660.
  L-Cystine => Thiocysteine. L-Cystine + H2O <=> Pyruvate + Ammonia + Thiocysteine (R02408, EC 4.4.1.1, 4.4.1.13). Catalysed by cystathionine gamma-lyase: AFK67_05505; cysteine-S-conjugate beta-lyase: AFK67_17625; cysteine-S-conjugate beta-lyase: AFK67_12355, AFK67_09290.
  L-Serine => Dehydroalanine. L-Serine <=> Dehydroalanine + H2O (R00590, EC 4.3.1.17). Catalysed by L-serine dehydratase: AFK67_11710, AFK67_16580.
  O-Phospho-L-serine <=> 3-Phosphonooxypyruvate. O-Phospho-L-serine + 2-Oxoglutarate <=> 3-Phosphonooxypyruvate + L-Glutamate (R04173, EC 2.6.1.52). Catalysed by phosphoserine aminotransferase: AFK67_07205.
  3-Phosphonooxypyruvate <=> 3-Phospho-D-glycerate. 3-Phospho-D-glycerate + NAD+ <=> 3-Phosphonooxypyruvate + NADH + H+ (R01513, EC 1.1.1.95). Catalysed by D-3-phosphoglycerate dehydrogenase / 2-oxoglutarate reductase: AFK67_16990.
  O-Phospho-L-serine => L-Cysteine. O-Phospho-L-serine + Hydrogen sulfide <=> L-Cysteine + Orthophosphate (R07274, EC 2.5.1.47). Catalysed by cysteine synthase: AFK67_14725, AFK67_05150.
  O-Acetyl-L-serine => S-Sulfo-L-cysteine. O-Acetyl-L-serine + Thiosulfate <=> S-Sulfo-L-cysteine + Acetate (R03132, EC 2.5.1.144). Catalysed by S-sulfo-L-cysteine synthase (O-acetyl-L-serine-dependent): cysM (AFK67_14750).
  L-Methionine S-oxide => L-Methionine. L-Methionine + Thioredoxin disulfide + H2O <=> L-Methionine S-oxide + Thioredoxin (R02025, EC 1.8.4.14). Catalysed by L-methionine (R)-S-oxide reductase: AFK67_11800.
  (2R)-3-Sulfolactate <=> 3-Sulfopyruvate. (2R)-3-Sulfolactate + NAD+ <=> 3-Sulfopyruvate + NADH + H+ (R07136, EC 1.1.1.37). Catalysed by malate dehydrogenase: AFK67_01985.

[Compounds on the reference map, across all species]
S-Adenosyl-L-methionine; S-Adenosyl-L-homocysteine; Pyruvate; L-Alanine; L-Aspartate; Glutathione; Sulfate; L-Serine; L-Methionine; Sulfite; L-Cysteine; 2-Oxobutanoate; L-Homocysteine; 5'-Methylthioadenosine; 3-Phospho-D-glycerate; L-Homoserine; Hydrogen sulfide; Methanethiol; L-Aspartate 4-semialdehyde; L-Cystine; L-Cysteate; 3-Sulfino-L-alanine; D-Cysteine; Mercaptopyruvate; O-Acetyl-L-serine; O-Phospho-L-serine; O-Acetyl-L-homoserine; O-Phospho-L-homoserine; O-Succinyl-L-homoserine; S-Adenosylmethioninamine; 4-Methylthio-2-oxobutanoic acid; 1-Aminocyclopropane-1-carboxylate; L-Homocystine; Thiocysteine; Dehydroalanine; L-Cystathionine; (S)-2-Aminobutanoate; L-Methionine S-oxide; 4-Phospho-L-aspartate; 5-Methylthio-D-ribose; N-Formylmethionine; 3-Phosphonooxypyruvate; S-Inosyl-L-homocysteine; S-Ribosyl-L-homocysteine; S-Methyl-5-thio-D-ribose 1-phosphate; S-Methyl-5-thio-D-ribulose 1-phosphate; Nicotianamine; Aminoacyl-L-methionine; S-Glutathionyl-L-cysteine; 3-Sulfinylpyruvate; 3-Sulfopyruvate; 3-Mercaptolactate; S-Sulfo-L-cysteine; Ethylene; 3-(Methylthio)propanoate; Sulfur dioxide; 1-Deoxy-D-xylulose 5-phosphate; HSO3-; (S)-3-Sulfolactate; (2R)-3-Sulfolactate; 1,2-Dihydroxy-5-(methylthio)pent-1-en-3-one; 2,3-Diketo-5-methylthiopentyl-1-phosphate; 2-Hydroxy-3-keto-5-methylthiopentenyl-1-phosphate; N-Acyl-L-homoserine lactone; 5'-S-Methyl-5'-thioinosine; gamma-L-Glutamyl-L-2-aminobutyrate; Ophthalmate; S-Methyl-1-thio-D-xylulose 5-phosphate

[Modules complete in this genome]
  Cysteine biosynthesis, serine => cysteine (M00021)
  Methionine salvage pathway (M00034)
  Cysteine biosynthesis, homocysteine + serine => cysteine (M00338)
  Methionine biosynthesis, aspartate => homoserine => methionine (M00017)

[Related pathways]
  Glycolysis / Gluconeogenesis; Alanine, aspartate and glutamate metabolism; Glycine, serine and threonine metabolism; Valine, leucine and isoleucine biosynthesis; Taurine and hypotaurine metabolism; Glutathione metabolism; Pyruvate metabolism; Propanoate metabolism; Pantothenate and CoA biosynthesis; Terpenoid backbone biosynthesis; Sulfur metabolism
